preQ0 biosynthesis

Organism: Pseudomonas fluorescens SBW25
Source: PFLU216595Cyc 22.5 (computationally predicted pathway/genome database)

Reactions in order:
1. GTP + H2O => H+ + formate + 7,8-dihydroneopterin 3'-triphosphate (EC 3.5.4.16; GTP-CYCLOHYDRO-I-RXN)
   enzyme: GTP cyclohydrolase I FolE, encoded by folE (PFLU_RS25310), folE (PFLU_RS21315)
   enzyme: GTP cyclohydrolase I FolE2, encoded by PFLU_RS29970
2. 7,8-dihydroneopterin 3'-triphosphate + H2O => 6-carboxy-5,6,7,8-tetrahydropterin + acetaldehyde + PPPi + 2 H+ (EC 4.1.2.50; RXN0-5507)
   enzyme: 6-carboxytetrahydropterin synthase QueD, encoded by queD (PFLU_RS10415)
3. H+ + 6-carboxy-5,6,7,8-tetrahydropterin => 7-carboxy-7-deazaguanine + ammonium (EC 4.3.99.3; RXN0-6575)
   enzyme: 7-carboxy-7-deazaguanine synthase QueE, encoded by PFLU_RS24045
4. 7-carboxy-7-deazaguanine + ammonium + ATP => H+ + preQ0 + ADP + phosphate + H2O (EC 6.3.4.20; RXN-12093)
   enzyme: 7-cyano-7-deazaguanine synthase, encoded by queC (PFLU_RS24040)

Genes (5): folE, PFLU_RS29970, queD, PFLU_RS24045, queC

Identifier: PWY-6703
Synonyms: deazapurine biosynthesis
Pathway class: Secondary Metabolite Biosynthesis
Evidence: computational
